RNA degradation - Vulgatibacter incomptus
KEGG pathway vin03018
Organism: Vulgatibacter incomptus (Prokaryotes > Bacteria > Myxococcota > Vulgatibacter)
Projected from a reference pathway through KEGG orthologs, so not all of it need apply to this organism.
Class: Genetic Information Processing > Folding, sorting and degradation

## Genes
- AKJ08_0933: Enolase [K01689; EC 4.2.1.11]
- AKJ08_0411: Polyribonucleotide nucleotidyltransferase [K00962; EC 2.7.7.8]
- AKJ08_0818: ATP-dependent RNA helicase RhlE [K11927; EC 5.6.2.7]
- AKJ08_2116: 3'-to-5' exoribonuclease RNase R [K12573; EC 3.1.13.1]
- AKJ08_1835: DEAD-box ATP-dependent RNA helicase CshA [K05592; EC 5.6.2.7]
- AKJ08_2426: ATP-dependent RNA helicase [K05592; EC 5.6.2.7]
- AKJ08_2338: ATP-dependent DNA helicase RecQ [K03654; EC 5.6.2.4]
- AKJ08_2537: ATP-dependent DNA helicase RecQ [K03654; EC 5.6.2.4]
- AKJ08_1790: Transcription termination factor Rho [K03628]
- AKJ08_2458: Transcription termination factor Rho [K03628]
- AKJ08_0013: Ribonuclease J2 (endoribonuclease in RNA processing) [K12574; EC 3.1.-.-]
- AKJ08_3717: Ribonuclease J2 (endoribonuclease in RNA processing) [K12574; EC 3.1.-.-]
- AKJ08_0168: Chaperone protein DnaK [K04043]
- AKJ08_0738: Chaperone protein DnaK [K04043]
- AKJ08_1063: Chaperone protein DnaK [K04043]
- AKJ08_1502: Chaperone protein DnaK [K04043]
- AKJ08_2085: Chaperone protein DnaK [K04043]
- AKJ08_3341: Chaperone protein DnaK [K04043]
- AKJ08_1766: Heat shock protein 60 family chaperone GroEL [K04077; EC 5.6.1.7]
- AKJ08_0151: Poly(A) polymerase [K00970; EC 2.7.7.19]
